EMBL GEMs Anaerobacillus arseniciselenatis DSM 15340: Butanoate metabolism
Organism: Anaerobacillus arseniciselenatis DSM 15340
3 reactions and 3 genes.
The model file names no subsystems; reactions are grouped by the subsystem or pathway that their identifiers have in BiGG, VMH, KEGG or MetaCyc, so a group may be only a fragment of its pathway.

1. Butyrate kinase (BUTKr), EC 2.7.2.7
   ATP + Butyrate (n-C4:0) → ADP + Butanoyl phosphate  (cytosol)
   Genes: WP_071312233.1

2. Phosphate butyryltransferase (PBUTT), EC 2.3.1.19
   Butanoyl-CoA + Phosphate ⇌ CoA + Butanoyl phosphate  (cytosol)
   Genes: WP_071311936.1

3. HCO3 equilibration reaction (HCO3E), EC 4.2.1.1
   CO2 + H2O ⇌ H+ + Bicarbonate  (cytosol)
   Genes: WP_071313593.1 (can also be spontaneous)

Genes: WP_071312233.1, WP_071313593.1, WP_071311936.1